Organism: Rothia mucilaginosa DY-18. Proteins placed by automatic annotation (unreviewed entries).

Sub-pathway: FAD from FMN
Step 1 of 1: FAD synthase (EC 2.7.7.2); riboflavin kinase (EC 2.7.1.26). Genes: RMDY18_14750 (D2NNT9)
  FMN + ATP + H(+) = FAD + diphosphate [RHEA:17237]
  riboflavin + ATP = FMN + ADP + H(+) [RHEA:14357]

Pathway: FAD biosynthesis (cofactor biosynthesis) in Rothia mucilaginosa DY-18.
